gene04786-v1.0-hybrid targets
Fragaria vesca, PlantRegMap

Method: promoter scan with the factor's binding motif, no further support

Genes with the motif in their promoter (317):
gene00186-v1.0-hybrid, gene00278-v1.0-hybrid, gene00279-v1.0-hybrid, gene00382-v1.0-hybrid, gene00416-v1.0-hybrid, gene00604-v1.0-hybrid, gene00651-v1.0-hybrid, gene00853-v1.0-hybrid, gene00858-v1.0-hybrid, gene00875-v1.0-hybrid, gene01060-v1.0-hybrid, gene01126-v1.0-hybrid, gene01438-v1.0-hybrid, gene01548-v1.0-hybrid, gene01639-v1.0-hybrid, gene01986-v1.0-hybrid, gene01992-v1.0-hybrid, gene02048-v1.0-hybrid, gene02270-v1.0-hybrid, gene02279-v1.0-hybrid, gene02397-v1.0-hybrid, gene02669-v1.0-hybrid, gene02679-v1.0-hybrid, gene03071-v1.0-hybrid, gene03225-v1.0-hybrid,
gene03441-v1.0-hybrid, gene03443-v1.0-hybrid, gene03444-v1.0-hybrid, gene03445-v1.0-hybrid, gene03531-v1.0-hybrid, gene03811-v1.0-hybrid, gene03954-v1.0-hybrid, gene04176-v1.0-hybrid, gene04236-v1.0-hybrid, gene04237-v1.0-hybrid, gene04248-v1.0-hybrid, gene04289-v1.0-hybrid, gene04290-v1.0-hybrid, gene04408-v1.0-hybrid, gene04552-v1.0-hybrid, gene04844-v1.0-hybrid, gene04853-v1.0-hybrid, gene04965-v1.0-hybrid, gene05021-v1.0-hybrid, gene05320-v1.0-hybrid, gene05326-v1.0-hybrid, gene05644-v1.0-hybrid, gene05674-v1.0-hybrid, gene05773-v1.0-hybrid, gene05911-v1.0-hybrid,
gene06134-v1.0-hybrid, gene06338-v1.0-hybrid, gene06339-v1.0-hybrid, gene06357-v1.0-hybrid, gene06380-v1.0-hybrid, gene06382-v1.0-hybrid, gene06471-v1.0-hybrid, gene06840-v1.0-hybrid, gene07478-v1.0-hybrid, gene07491-v1.0-hybrid, gene07561-v1.0-hybrid, gene07600-v1.0-hybrid, gene07720-v1.0-hybrid, gene07849-v1.0-hybrid, gene07863-v1.0-hybrid, gene07882-v1.0-hybrid, gene08120-v1.0-hybrid, gene08275-v1.0-hybrid, gene08276-v1.0-hybrid, gene08452-v1.0-hybrid, gene08556-v1.0-hybrid, gene08654-v1.0-hybrid, gene08733-v1.0-hybrid, gene08741-v1.0-hybrid, gene08799-v1.0-hybrid,
gene08952-v1.0-hybrid, gene08960-v1.0-hybrid, gene09288-v1.0-hybrid, gene09428-v1.0-hybrid, gene09522-v1.0-hybrid, gene09550-v1.0-hybrid, gene09585-v1.0-hybrid, gene09604-v1.0-hybrid, gene09918-v1.0-hybrid, gene09962-v1.0-hybrid, gene10059-v1.0-hybrid, gene10098-v1.0-hybrid, gene10121-v1.0-hybrid, gene10309-v1.0-hybrid, gene10444-v1.0-hybrid, gene10645-v1.0-hybrid, gene10679-v1.0-hybrid, gene10783-v1.0-hybrid, gene10901-v1.0-hybrid, gene11353-v1.0-hybrid, gene11386-v1.0-hybrid, gene11630-v1.0-hybrid, gene11764-v1.0-hybrid, gene11824-v1.0-hybrid, gene11876-v1.0-hybrid,
gene11895-v1.0-hybrid, gene12025-v1.0-hybrid, gene12230-v1.0-hybrid, gene12270-v1.0-hybrid, gene12271-v1.0-hybrid, gene12565-v1.0-hybrid, gene12578-v1.0-hybrid, gene12829-v1.0-hybrid, gene12908-v1.0-hybrid, gene12967-v1.0-hybrid, gene13205-v1.0-hybrid, gene13207-v1.0-hybrid, gene13208-v1.0-hybrid, gene13354-v1.0-hybrid, gene13465-v1.0-hybrid, gene13583-v1.0-hybrid, gene13734-v1.0-hybrid, gene13832-v1.0-hybrid, gene14033-v1.0-hybrid, gene14045-v1.0-hybrid, gene14171-v1.0-hybrid, gene14220-v1.0-hybrid, gene14268-v1.0-hybrid, gene14315-v1.0-hybrid, gene14356-v1.0-hybrid,
gene14725-v1.0-hybrid, gene14908-v1.0-hybrid, gene15008-v1.0-hybrid, gene15039-v1.0-hybrid, gene15109-v1.0-hybrid, gene15111-v1.0-hybrid, gene15222-v1.0-hybrid, gene15287-v1.0-hybrid, gene15353-v1.0-hybrid, gene15434-v1.0-hybrid, gene15535-v1.0-hybrid, gene15740-v1.0-hybrid, gene15761-v1.0-hybrid, gene15762-v1.0-hybrid, gene16012-v1.0-hybrid, gene16447-v1.0-hybrid, gene16461-v1.0-hybrid, gene16476-v1.0-hybrid, gene16601-v1.0-hybrid, gene16757-v1.0-hybrid, gene16769-v1.0-hybrid, gene16774-v1.0-hybrid, gene16795-v1.0-hybrid, gene16799-v1.0-hybrid, gene16934-v1.0-hybrid,
gene16935-v1.0-hybrid, gene17111-v1.0-hybrid, gene17141-v1.0-hybrid, gene17604-v1.0-hybrid, gene17718-v1.0-hybrid, gene17837-v1.0-hybrid, gene18033-v1.0-hybrid, gene18136-v1.0-hybrid, gene18341-v1.0-hybrid, gene18345-v1.0-hybrid, gene18377-v1.0-hybrid, gene18450-v1.0-hybrid, gene18504-v1.0-hybrid, gene18509-v1.0-hybrid, gene18519-v1.0-hybrid, gene18540-v1.0-hybrid, gene18612-v1.0-hybrid, gene18699-v1.0-hybrid, gene18722-v1.0-hybrid, gene18735-v1.0-hybrid, gene18736-v1.0-hybrid, gene18740-v1.0-hybrid, gene18744-v1.0-hybrid, gene18849-v1.0-hybrid, gene19040-v1.0-hybrid,
gene19181-v1.0-hybrid, gene19194-v1.0-hybrid, gene19216-v1.0-hybrid, gene19443-v1.0-hybrid, gene19523-v1.0-hybrid, gene19848-v1.0-hybrid, gene20280-v1.0-hybrid, gene20281-v1.0-hybrid, gene20585-v1.0-hybrid, gene20751-v1.0-hybrid, gene21055-v1.0-hybrid, gene21220-v1.0-hybrid, gene21344-v1.0-hybrid, gene21345-v1.0-hybrid, gene21595-v1.0-hybrid, gene21843-v1.0-hybrid, gene21930-v1.0-hybrid, gene22110-v1.0-hybrid, gene22484-v1.0-hybrid, gene22485-v1.0-hybrid, gene22581-v1.0-hybrid, gene23013-v1.0-hybrid, gene23017-v1.0-hybrid, gene23042-v1.0-hybrid, gene23098-v1.0-hybrid,
gene23179-v1.0-hybrid, gene23205-v1.0-hybrid, gene23426-v1.0-hybrid, gene23460-v1.0-hybrid, gene23676-v1.0-hybrid, gene23831-v1.0-hybrid, gene23904-v1.0-hybrid, gene23971-v1.0-hybrid, gene24145-v1.0-hybrid, gene24156-v1.0-hybrid, gene24191-v1.0-hybrid, gene24307-v1.0-hybrid, gene24402-v1.0-hybrid, gene24592-v1.0-hybrid, gene24793-v1.0-hybrid, gene24934-v1.0-hybrid, gene25028-v1.0-hybrid, gene25055-v1.0-hybrid, gene25070-v1.0-hybrid, gene25084-v1.0-hybrid, gene25130-v1.0-hybrid, gene25178-v1.0-hybrid, gene25226-v1.0-hybrid, gene25273-v1.0-hybrid, gene25319-v1.0-hybrid,
gene25348-v1.0-hybrid, gene25396-v1.0-hybrid, gene25740-v1.0-hybrid, gene25866-v1.0-hybrid, gene25893-v1.0-hybrid, gene25941-v1.0-hybrid, gene25949-v1.0-hybrid, gene25971-v1.0-hybrid, gene26045-v1.0-hybrid, gene26081-v1.0-hybrid, gene26258-v1.0-hybrid, gene26312-v1.0-hybrid, gene26385-v1.0-hybrid, gene26469-v1.0-hybrid, gene26487-v1.0-hybrid, gene26569-v1.0-hybrid, gene26579-v1.0-hybrid, gene26639-v1.0-hybrid, gene26721-v1.0-hybrid, gene26805-v1.0-hybrid, gene26838-v1.0-hybrid, gene27122-v1.0-hybrid, gene27138-v1.0-hybrid, gene27195-v1.0-hybrid, gene27227-v1.0-hybrid,
gene27230-v1.0-hybrid, gene27239-v1.0-hybrid, gene27306-v1.0-hybrid, gene27307-v1.0-hybrid, gene27455-v1.0-hybrid, gene27457-v1.0-hybrid, gene27473-v1.0-hybrid, gene27686-v1.0-hybrid, gene27687-v1.0-hybrid, gene27743-v1.0-hybrid, gene27959-v1.0-hybrid, gene27976-v1.0-hybrid, gene28163-v1.0-hybrid, gene28174-v1.0-hybrid, gene28246-v1.0-hybrid, gene28355-v1.0-hybrid, gene28615-v1.0-hybrid, gene28694-v1.0-hybrid, gene28790-v1.0-hybrid, gene29198-v1.0-hybrid, gene29395-v1.0-hybrid, gene29409-v1.0-hybrid, gene29467-v1.0-hybrid, gene29469-v1.0-hybrid, gene29488-v1.0-hybrid,
gene29565-v1.0-hybrid, gene29566-v1.0-hybrid, gene29829-v1.0-hybrid, gene30061-v1.0-hybrid, gene30174-v1.0-hybrid, gene30214-v1.0-hybrid, gene30327-v1.0-hybrid, gene30358-v1.0-hybrid, gene30360-v1.0-hybrid, gene30477-v1.0-hybrid, gene30509-v1.0-hybrid, gene30526-v1.0-hybrid, gene30562-v1.0-hybrid, gene30661-v1.0-hybrid, gene30697-v1.0-hybrid, gene30801-v1.0-hybrid, gene30854-v1.0-hybrid, gene31310-v1.0-hybrid, gene31420-v1.0-hybrid, gene31496-v1.0-hybrid, gene31609-v1.0-hybrid, gene31891-v1.0-hybrid, gene31965-v1.0-hybrid, gene32124-v1.0-hybrid, gene32129-v1.0-hybrid,
gene32367-v1.0-hybrid, gene32400-v1.0-hybrid, gene32540-v1.0-hybrid, gene32619-v1.0-hybrid, gene33976-v1.0-hybrid, gene34116-v1.0-hybrid, gene34124-v1.0-hybrid, gene34366-v1.0-hybrid, gene34451-v1.0-hybrid, gene34508-v1.0-hybrid, gene34509-v1.0-hybrid, gene34574-v1.0-hybrid, gene34843-v1.0-hybrid, gene35047-v1.0-hybrid, gene35048-v1.0-hybrid, gene35088-v1.0-hybrid, gene35104-v1.0-hybrid
